# Nucleotide metabolism > pyrimidines > catabolism > alanine aminotransferase (PYD4)

Organism: Asparagus officinalis
Source: MapMan bin assignment (PLAZA 5.0)

Genes assigned to this bin (3):
- evm.TU.AsparagusV1_03.1734.V1.1
- evm.TU.AsparagusV1_08.3376.V1.1
- evm.TU.AsparagusV1_07.422.V1.1

Identifier: 6.2.4.6
Parent bin: Nucleotide metabolism > pyrimidines > catabolism
